Organism: Megasphaera elsdenii DSM 20460. Proteins placed by automatic annotation (unreviewed entries).

Sub-pathway: (S)-tetrahydrodipicolinate from L-aspartate
Step 1 of 4: aspartate kinase (EC 2.7.2.4). Genes: MELS_2095 (G0VLW4)
  L-aspartate + ATP = 4-phospho-L-aspartate + ADP [RHEA:23776]
Step 2 of 4: aspartate-semialdehyde dehydrogenase (EC 1.2.1.11). Genes: asd (MELS_1018, G0VP62)
  L-aspartate 4-semialdehyde + phosphate + NADP(+) = 4-phospho-L-aspartate + NADPH + H(+) [RHEA:24284]
Step 3 of 4: 4-hydroxy-tetrahydrodipicolinate synthase (EC 4.3.3.7). Genes: dapA (MELS_1019, G0VP63)
  L-aspartate 4-semialdehyde + pyruvate = (2S,4S)-4-hydroxy-2,3,4,5-tetrahydrodipicolinate + H2O + H(+) [RHEA:34171]
Step 4 of 4: 4-hydroxy-tetrahydrodipicolinate reductase (EC 1.17.1.8). Genes: dapB (MELS_1017, G0VP61)
  (S)-2,3,4,5-tetrahydrodipicolinate + NAD(+) + H2O = (2S,4S)-4-hydroxy-2,3,4,5-tetrahydrodipicolinate + NADH + H(+) [RHEA:35323]
  (S)-2,3,4,5-tetrahydrodipicolinate + NADP(+) + H2O = (2S,4S)-4-hydroxy-2,3,4,5-tetrahydrodipicolinate + NADPH + H(+) [RHEA:35331]

Sub-pathway: LL-2,6-diaminopimelate from (S)-tetrahydrodipicolinate (aminotransferase route)
Step 1 of 1: LL-diaminopimelate aminotransferase (EC 2.6.1.83). Genes: MELS_0042 (G0VR21)
  (2S,6S)-2,6-diaminopimelate + 2-oxoglutarate = (S)-2,3,4,5-tetrahydrodipicolinate + L-glutamate + H2O + H(+) [RHEA:23988]

Sub-pathway: DL-2,6-diaminopimelate from LL-2,6-diaminopimelate
Step 1 of 1: diaminopimelate epimerase (EC 5.1.1.7). Genes: dapF (MELS_0488, G0VME9)
  (2S,6S)-2,6-diaminopimelate = meso-2,6-diaminopimelate [RHEA:15393]

Pathway: L-lysine biosynthesis via DAP pathway (amino-acid biosynthesis) in Megasphaera elsdenii DSM 20460.
